AGORA2 Haemophilus influenzae Hi375: ROS detoxification
Organism: Haemophilus influenzae Hi375
3 reactions and 3 genes.
Reactions are grouped by the subsystem they have in other AGORA2 strains.

reaction | equation | compartment | EC | gene rule | PMID
SPODM: Superoxide Dismutase | 2 H+ + 2 superoxide -> Hydrogen peroxide + O2 | cytoplasm | 1.15.1.1 | Haemophilus_influenzae_Hi375__.RAST.CDS.1724 | -
THIORDXi: hydrogen peroxide reductase (thioredoxin) | Hydrogen peroxide + Reduced thioredoxin -> 2 H2O + Oxidized thioredoxin | cytoplasm | 1.11.1.7 | Haemophilus_influenzae_Hi375__.RAST.CDS.983 | -
r0010: Hydrogen-Peroxide:Hydrogen-Peroxide Oxidoreductase Ec:1.11.1.6 | 2 Hydrogen peroxide -> 2 H2O + O2 | cytoplasm | 1.11.1.6 | Haemophilus_influenzae_Hi375__.RAST.CDS.64 | -

Genes: Haemophilus_influenzae_Hi375__.RAST.CDS.1724, Haemophilus_influenzae_Hi375__.RAST.CDS.983, Haemophilus_influenzae_Hi375__.RAST.CDS.64